A KEGG organism pathway
Organism: Ehrlichia japonica (Prokaryotes > Bacteria > Alphaproteobacteria > Ehrlichia)
The steps and any description are KEGG's general ones. This genome's genes are matched to them by orthology.

[Genes]
- xth (EHF_0600): exodeoxyribonuclease III [K01142; EC 3.1.11.2]
- ligA (EHF_0257): DNA ligase, NAD-dependent [K01972; EC 6.5.1.2]
- polA (EHF_0961): DNA polymerase I [K02335; EC 2.7.7.7]
- EHF_0237: DNA-3-methyladenine glycosylase family protein [K03652; EC 3.2.2.21]
- recJ (EHF_0071): single-stranded-DNA-specific exonuclease RecJ [K07462; EC 3.1.-.-]
- EHF_0539: formamidopyrimidine-DNA glycosylase H2TH domain protein [K10563; EC 3.2.2.23, 4.2.99.18]
- nth (EHF_0750): endonuclease III [K10773; EC 3.2.2.-, 4.2.99.18]
- EHF_0965: uracil-DNA glycosylase, 4 family protein [K21929; EC 3.2.2.27]

The pathway described above: Base excision repair - Ehrlichia japonica
KEGG pathway ehh03410
Class: Genetic Information Processing > Replication and repair

Base excision repair (BER) is the predominant DNA damage repair pathway for the processing of small base lesions, derived from oxidation and alkylation damages. BER is normally defined as DNA repair initiated by lesion-specific DNA glycosylases and completed by either of the two sub-pathways: short-patch BER where only one nucleotide is replaced and long-patch BER where 2-13 nucleotides are replaced. Each sub-pathway of BER relies on the formation of protein complexes that assemble at the site of the DNA lesion and facilitate repair in a coordinated fashion. This process of complex formation appears to provide an increase in specificity and efficiency to the BER pathway, thereby facilitating the maintenance of genome integrity by preventing the accumulation of highly toxic repair intermediates.
